RNA polymerase - Puccinia triticina (wheat leaf rust)
KEGG pathway ptrc03020
Organism: Puccinia triticina (wheat leaf rust) (Eukaryotes > Fungi > Basidiomycetes > Pucciniomycetes)
The steps and any description are KEGG's general ones. This genome's genes are matched to them by orthology.
Class: Genetic Information Processing > Transcription

Genes
* PtA15_3A476: DNA-directed RNA polymerase II subunit RPB2 [K03010; EC 2.7.7.6]
* PtA15_7A487: DNA-directed RNA polymerase II subunit RPB1 [K03006; EC 2.7.7.6]
* PtA15_1A54: uncharacterized protein [K03011]
* PtA15_9A392: uncharacterized protein [K03008]
* PtA15_1A421: uncharacterized protein [K03012]
* PtA15_4A43: uncharacterized protein [K03015]
* PtA15_1A482: uncharacterized protein [K03017]
* PtA15_11A80: uncharacterized protein [K03021; EC 2.7.7.6]
* PtA15_7A258: uncharacterized protein [K03018; EC 2.7.7.6]
* PtA15_7A695: uncharacterized protein [K03020]
* PtA15_11A238: uncharacterized protein [K03027]
* PtA15_16A76: uncharacterized protein [K03023]
* PtA15_3A490: uncharacterized protein [K03025]
* PtA15_9A131: uncharacterized protein [K03022]
* PtA15_7A749: uncharacterized protein [K25304]
* PtA15_9A201: uncharacterized protein [K25304]
* PtA15_17A372: uncharacterized protein [K03019]
* PtA15_13A96: uncharacterized protein [K03002; EC 2.7.7.6]
* PtA15_8A363: uncharacterized protein [K02999; EC 2.7.7.6]
* PtA15_16A115: uncharacterized protein [K03000]
* PtA15_14A290: uncharacterized protein [K03005]
* PtA15_10A689: uncharacterized protein [K03013]
* PtA15_18A216: uncharacterized protein [K03014]
* PtA15_3A761: uncharacterized protein [K03016]
* PtA15_7A71: uncharacterized protein [K03009]
